L-phenylalanine biosynthesis in Phytopseudomonas argentinensis

Class: Amino-acid biosynthesis. Proteins placed by automatic annotation (unreviewed entries).

Sub-pathway: phenylpyruvate from prephenate
Step 1 of 1: prephenate dehydratase (EC 4.2.1.51); chorismate mutase (EC 5.4.99.5). Genes: SAMN05216602_2885 (A0A1I3L3N5)
  prephenate + H(+) = 3-phenylpyruvate + CO2 + H2O [RHEA:21648]
  chorismate = prephenate [RHEA:13897]
